A KEGG organism pathway
Organism: Luteipulveratus mongoliensis (Prokaryotes > Bacteria > Actinomycetota > Luteipulveratus)
The steps and any description are KEGG's general ones. This genome's genes are matched to them by orthology.

Reactions
  Dolichyl phosphate D-mannose + [Protein]-L-serine => (Man)1 (Ser/Thr)1. Dolichyl phosphate D-mannose + [Protein]-L-serine <=> Dolichyl phosphate + G13027 (R07620, EC 2.4.1.109). Catalysed by dolichyl-phosphate-mannose-protein mannosyltransferase: VV02_08605.

This pathway is Mannose type O-glycan biosynthesis - Luteipulveratus mongoliensis.
KEGG pathway lmoi00515
Class: Metabolism > Glycan biosynthesis and metabolism

Biosynthesis of mammalian O-mannosyl glycans is initiated by the transfer of mannose from mannose-P-Dol to serine or threonine residue, followed by extensions with N-acetylglucosamine (GlcNAc) and galactose (Gal) to generate core M1, M2 and M3 glycans. Core M1 and M2 glycans can then be further attached by fucose residues, sialic acid terminals and sulfatded glucuroinc acid terminals. Core M3 glycan is involved in the synthesis of alpha-dystroglycan, a heavily glycosylated protein found in muscle and brain tissues. Core M3 glycan contains a tandem repeat of ribitol 5-phosphate (Rbo5P) and -alpha3-GlcA-beta3-Xyl- repeating structures. Defects of genes encoding core glycans and modified core M3 glycans are associated with various congenital diseases, such as muscular dystrophies caused by reduced O-mannosylation of alpha-dystroglycan in skeletal muscles.
